One subsystem of Gut microbiome atlas model msp_0440, a genome-scale metabolic model of unclassified Roseburia (metagenomic species pangenome msp_0440): 8 reactions.
The model file names no subsystems; reactions are grouped by the subsystem or pathway that their identifiers have in BiGG, VMH, KEGG or MetaCyc, so a group may be only a fragment of its pathway.

reaction | equation | compartment | EC | gene rule | PMID
L-Phenylalanine:2-oxoglutarate aminotransferase | 2-Oxoglutarate + L-Phenylalanine <=> L-Glutamate + Phenylpyruvate | cytosol | 2.6.1.1, 2.6.1.1, 2.6.1.9, 2.6.1.5, 2.6.1.57, 2.6.1.58, 2.6.1.9 | - | -
4-hydroxy-2-oxopentanoate pyruvate-lyase | Pyruvate + Acetaldehyde <=> 4-Hydroxy-2-oxovalerate | cytosol | 4.1.3.39 | - | -
Succinyl-CoA:acetyl-CoA C-acyltransferase | CoA + 3-Oxoadipyl-CoA => Acetyl-CoA + Succinyl-CoA | cytosol | 2.3.1.16, 2.3.1.174 | - | -
S-Adenosyl-L-methionine:caffeoyl-CoA 3-O-methyltransferase | S-Adenosyl-L-methionine + Caffeoyl-CoA => S-Adenosyl-homocysteine + H+ + Feruloyl-CoA | cytosol | 2.1.1.104 | - | -
Phenylpropanoate:NAD+ delta2-oxidoreductase | NADH + H+ + (E)-Cinnamate => NAD + Phenylpropanoate | cytosol | 1.3.1.31 | - | -
2-phenylacetamide amidohydrolase | H2O + H+ + 2-Phenylacetamide <=> NH3 + PACT | cytosol | 3.5.1.4 | - | -
2-oxopent-4-enoate hydratase | H2O + Oxopent-4-enoate => 4-Hydroxy-2-oxovalerate | cytosol | 4.2.1.80 | - | -
(S)-3-hydroxyacyl-CoA:NAD+ oxidoreductase | NADH + H+ + 3-Oxoadipyl-CoA => NAD + (3S)-3-Hydroxyadipyl-CoA | cytosol | 1.1.1.35 | - | -

Subsystem: Phenylalanine metabolism